Aerococcus urinae CCUG36881
===========================

Carbohydrate-active enzymes of this genome, by CAZy family (locus or protein name [GenBank protein]).
Taxonomy ID: 1376
Lineage: cellular organisms; Bacteria; Bacillati; Bacillota; Bacilli; Lactobacillales; Aerococcaceae; Aerococcus
Glycoside Hydrolases (GH) in 9 proteins; GlycosylTransferases (GT) in 29 proteins; Carbohydrate Esterases (CE) in 3 proteins; Carbohydrate-Binding Modules (CBM) in 9 proteins

GH2
  AWM73_01110 [AMB95196.1]
GH13
  AWM73_04790 [AMB95866.1]
GH32
  AWM73_06395 [AMB96160.1]
GH73
  AWM73_00270 [AMB95037.1]
GH73+CBM50+CBM50+CBM50+CBM50+CBM50
  AWM73_02490 [AMB95460.1]
GH77
  AWM73_06220 [AMB96127.1]
GH170
  AWM73_08105 [AMB96467.1]
GT2
  AWM73_01645 [AMB95299.1]
  AWM73_05785 [AMB96046.1]
  AWM73_05360 [AMB95970.1]
  AWM73_07130 [AMB96289.1]
  AWM73_01660 [AMB95301.1]
  AWM73_00030 [AMB95001.1]
  AWM73_05365 [AMB95971.1]
  AWM73_01640 [AMB95298.1]
  AWM73_01650 [AMB95300.1]
GT4
  AWM73_08525 [AMB96547.1]
  AWM73_02725 [AMB95505.1]
  AWM73_00750 [AMB95126.1]
  AWM73_05395 [AMB95977.1]
  AWM73_05375 [AMB95973.1]
  AWM73_05830 [AMB96684.1]
GT5
  AWM73_03980 [AMB95715.1]
GT8
  AWM73_06340 [AMB96149.1]
  AWM73_05825 [AMB96054.1]
GT28
  AWM73_02835 [AMB95526.1]
GT35
  AWM73_01010 [AMB95177.1]
GT51
  AWM73_06365 [AMB96154.1]
  AWM73_03815 [AMB95685.1]
  AWM73_06090 [AMB96103.1]
GT113
  AWM73_05820 [AMB96053.1]
GT119
  AWM73_01995 [AMB95366.1]
  AWM73_05215 [AMB95943.1]
GT121
  AWM73_05145 [AMB95929.1]
GT122
  AWM73_05370 [AMB95972.1]
GTnc
  AWM73_01625 [AMB95295.1]
CE4
  AWM73_01665 [AMB95302.1]
  AWM73_01615 [AMB95293.1]
CE9
  AWM73_05980 [AMB96686.1]
CBM48+GH13
  AWM73_03965 [AMB95712.1]
  AWM73_06605 [AMB96186.1]
CBM50
  AWM73_00155 [AMB95016.1]
  AWM73_03235 [AMB95599.1]
  AWM73_06655 [AMB96195.1]
CBM50+CBM50
  AWM73_01435 [AMB95258.1]
CBM50+CBM50+CBM50
  AWM73_00700 [AMB95116.1]
CBM50+CBM50+CBM50+CBM50
  AWM73_08535 [AMB96549.1]